# Solute transport > carrier-mediated transport > DMT superfamily > NST-TPT group > nucleotide sugar transporter (UTR6)

Organism: Helianthus annuus
Source: MapMan bin assignment (PLAZA 5.0)

Genes assigned to this bin (3):
- HanXRQChr02g0057871
- HanXRQChr05g0160081
- HanXRQChr07g0186261

Identifier: 24.2.1.1.6
Parent bin: Solute transport > carrier-mediated transport > DMT superfamily > NST-TPT group
